L-arginine biosynthesis in Sporomusa termitida

Class: Amino-acid biosynthesis. Proteins placed by automatic annotation (unreviewed entries).

Sub-pathway: N(2)-acetyl-L-ornithine from L-glutamate
Step 1 of 4: amino-acid N-acetyltransferase (EC 2.3.1.1); glutamate N-acetyltransferase (EC 2.3.1.35). Genes: argJ (SPTER_01080, A0A517DNC4)
  L-glutamate + acetyl-CoA = N-acetyl-L-glutamate + CoA + H(+) [RHEA:24292]
  N(2)-acetyl-L-ornithine + L-glutamate = N-acetyl-L-glutamate + L-ornithine [RHEA:15349]
Step 2 of 4: acetylglutamate kinase (EC 2.7.2.8). Genes: argB (SPTER_01090, A0A517DNC7)
  N-acetyl-L-glutamate + ATP = N-acetyl-L-glutamyl 5-phosphate + ADP [RHEA:14629]
Step 3 of 4: N-acetyl-gamma-glutamyl-phosphate reductase (EC 1.2.1.38). Genes: argC (SPTER_01070, A0A517DNI5)
  N-acetyl-L-glutamate 5-semialdehyde + phosphate + NADP(+) = N-acetyl-L-glutamyl 5-phosphate + NADPH + H(+) [RHEA:21588]
Step 4 of 4: acetylornithine transaminase (EC 2.6.1.11). Genes: argD_1 (SPTER_01100, A0A517DNC2)
  N(2)-acetyl-L-ornithine + 2-oxoglutarate = N-acetyl-L-glutamate 5-semialdehyde + L-glutamate [RHEA:18049]

Sub-pathway: carbamoyl phosphate from bicarbonate
Step 1 of 1: carbamoyl-phosphate synthase (glutamine-hydrolyzing) (EC 6.3.5.5). Genes: carA_2 (SPTER_23420, A0A517DUG7)
  hydrogencarbonate + L-glutamine + 2 ATP + H2O = carbamoyl phosphate + L-glutamate + 2 ADP + phosphate + 2 H(+) [RHEA:18633]
  L-glutamine + H2O = L-glutamate + NH4(+) [RHEA:15889]
Step 1 of 1: carbamoyl-phosphate synthase (glutamine-hydrolyzing) (EC 6.3.5.5); carbamoyl-phosphate synthase (ammonia) (EC 6.3.4.16). Genes: carB (SPTER_23410, A0A517DUF4)
  hydrogencarbonate + L-glutamine + 2 ATP + H2O = carbamoyl phosphate + L-glutamate + 2 ADP + phosphate + 2 H(+) [RHEA:18633]
  hydrogencarbonate + NH4(+) + 2 ATP = carbamoyl phosphate + 2 ADP + phosphate + 2 H(+) [RHEA:18029]

Sub-pathway: L-arginine from L-ornithine and carbamoyl phosphate
Step 2 of 3: argininosuccinate synthase (EC 6.3.4.5). Genes: argG (SPTER_01120, A0A517DNE6)
  L-citrulline + L-aspartate + ATP = 2-(N(omega)-L-arginino)succinate + AMP + diphosphate + H(+) [RHEA:10932]
Step 3 of 3: argininosuccinate lyase (EC 4.3.2.1). Genes: argH_1 (SPTER_01130, A0A517DND0), argH_2 (SPTER_10900, A0A517DR14)
  2-(N(omega)-L-arginino)succinate = fumarate + L-arginine [RHEA:24020]

Not placed at a step:
Other members. Genes: argR (SPTER_21280, A0A517DTW0)
